A KEGG organism pathway
Organism: Clostridium estertheticum (Prokaryotes > Bacteria > Clostridia > Clostridium)
Genes are placed on KEGG's reference pathway by orthology. The organism may not use every step.

Genes:
* A7L45_14245: flagellar hook-basal body complex protein FliE [K02408]
* A7L45_14240: flagellar M-ring protein FliF [K02409]
* A7L45_14235: flagellar motor switch protein FliG [K02410]
* A7L45_14230: hypothetical protein [K02411]
* A7L45_14225: flagellar protein export ATPase FliI [K02412; EC 7.4.2.8]
* A7L45_14220: flagellar export protein FliJ [K02413]
* A7L45_14215: hypothetical protein [K02414]
* A7L45_14180: hypothetical protein [K02415]
* A7L45_14425: flagellar motor switch protein FliM [K02416]
* A7L45_14420: flagellar motor switch phosphatase FliY [K02417]
* A7L45_14175: flagellar biosynthesis protein FliZ [K02418]
* A7L45_14170: flagellar biosynthetic protein FliP [K02419]
* A7L45_14165: flagellar biosynthetic protein FliQ [K02420]
* A7L45_14155: flagellar biosynthesis protein FlhA [K02400]
* A7L45_14160: flagellar biosynthetic protein FlhB [K13820]
* A7L45_14255: flagellar basal-body rod protein FlgB [K02387]
* A7L45_14250: flagellar basal body rod protein FlgC [K02388]
* A7L45_14210: hypothetical protein [K02389]
* A7L45_14200: flagellar biosynthesis protein FlgE [K02390]
* flgG (A7L45_14125): flagellar basal body rod protein FlgG [K02391]
* A7L45_14120: hypothetical protein [K02392]
* A7L45_14405: flagellar hook-associated protein FlgK [K02396]
* A7L45_14400: flagellar hook-associated protein 3 [K02397]
* A7L45_09310: flagellin [K02406]
* A7L45_14280: flagellin [K02406]
* A7L45_14300: flagellin [K02406]
* A7L45_14360: flagellin [K02406]
* A7L45_14370: hypothetical protein [K02407]
* A7L45_14375: flagellar export chaperone FliS [K02422]
* A7L45_14365: hypothetical protein [K02423]
* A7L45_03255: flagellar motor protein MotA [K02556]
* A7L45_05185: flagellar motor protein MotA [K02556]
* A7L45_14190: flagellar motor protein MotP [K02556]
* A7L45_03250: chemotaxis protein MotB [K02557]
* A7L45_05180: chemotaxis protein MotB [K02557]
* A7L45_14185: chemotaxis protein MotB [K02557]
* A7L45_14415: flagellar biosynthesis anti-sigma factor FlgM [K02398]
* A7L45_10140: amino acid ABC transporter substrate-binding protein [K02424]
* A7L45_15005: RNA polymerase sigma factor RpoD [K03086]
* A7L45_19510: RNA polymerase factor sigma-54 [K03092]
* A7L45_14135: RNA polymerase subunit sigma [K02405]

This pathway is Flagellar assembly - Clostridium estertheticum.
KEGG pathway ceu02040
Class: Cellular Processes > Cell motility
